Glycolysis / Gluconeogenesis in Acinetobacter sp. (strain JCM 1667 / KCTC 23045 / DR1)
Subsystem of Path2Models BMID000000141818, a genome-scale metabolic model of Acinetobacter sp. (strain JCM 1667 / KCTC 23045 / DR1). It holds 33 reactions and 34 genes.
The model assigns no subsystems; reactions are grouped by the KEGG pathway of their KEGG reaction, so a group may be only a fragment of its pathway. Arrows are two-way because the pipeline did not curate directions.

1. D-fructose-1,6-bisphosphate D-glyceraldehyde-3-phosphate-lyase (glycerone-phosphate-forming), EC 4.1.2.13
   D-fructofuranose 1,6-bisphosphate(4-) ⇌ D-glyceraldehyde 3-phosphate + glycerone phosphate  (intracellular)
   Genes: fba

2. D-glyceraldehyde-3-phosphate:NAD+ oxidoreductase (phosphorylating), EC 1.2.1.12, 1.2.1.13, 1.2.1.59
   H(+) + NADH(2-) + 3-phosphonato-D-glyceroyl phosphate(4-) ⇌ D-glyceraldehyde 3-phosphate + NAD(+) + phosphate  (intracellular)
   Genes: AOLE_RS04775 or gap

3. D-glyceraldehyde-3-phosphate aldose-ketose-isomerase, EC 5.3.1.1
   glycerone phosphate ⇌ D-glyceraldehyde 3-phosphate  (intracellular)
   Genes: tpiA

4. D-glyceraldehyde-3-phosphate:NADP+ oxidoreductase (phosphorylating), EC 1.2.1.13, 1.2.1.59
   H(+) + 3-phosphonato-D-glyceroyl phosphate(4-) + NADPH ⇌ NADP(+) + D-glyceraldehyde 3-phosphate + phosphate  (intracellular)
   Genes: AOLE_RS04775 or gap

5. Acetaldehyde:NADP+ oxidoreductase, EC 1.2.1.3, 1.2.1.4, 1.2.1.5
   H2O + NADP(+) + acetaldehyde ⇌ 2 H(+) + acetate + NADPH  (intracellular)
   Genes: exaC

6. Acetaldehyde:NAD+ oxidoreductase, EC 1.17.1.4, 1.2.1.18, 1.2.1.19, 1.2.1.21, 1.2.1.22, 1.2.1.24, 1.2.1.28, 1.2.1.3, 1.2.1.31, 1.2.1.32, 1.2.1.36, 1.2.1.39, 1.2.1.41, 1.2.1.46, 1.2.1.47, 1.2.1.48, 1.2.1.5, 1.2.1.69, 1.2.1.8, 1.5.1.12
   H2O + acetaldehyde + NAD(+) ⇌ 2 H(+) + NADH(2-) + acetate  (intracellular)
   Genes: exaC

7. Acetate:CoA ligase (AMP-forming), EC 6.2.1.1
   diphosphate(3-) + AMP + acetyl-CoA(4-) ⇌ CoA + acetate + ATP  (intracellular)
   Genes: acs or AOLE_RS18875

8. Acetate:CoA ligase (ADP-forming), EC 6.2.1.13
   CoA + acetate + ATP ⇌ acetyl-CoA(4-) + ADP + phosphate  (intracellular)
   Genes: acs or AOLE_RS18875

9. acetyl-CoA:enzyme N6-(dihydrolipoyl)lysine S-acetyltransferase, EC 2.3.1.12
   dihydrolipoylprotein + acetyl-CoA(4-) ⇌ CoA + [Dihydrolipoyllysine-residue acetyltransferase] S-acetyldihydrolipoyllysine  (intracellular)
   Genes: AOLE_RS00775 or AOLE_RS10295 or aceE or AOLE_RS02660 or lpdA or lpdA or AOLE_RS10300 or AOLE_RS10305

10. R03270, EC 1.2.4.1
   H(+) + [Dihydrolipoyllysine-residue acetyltransferase] S-acetyldihydrolipoyllysine + Thiamine diphosphate ⇌ 2-Hydroxyethyl-ThPP + Enzyme N6-(lipoyl)lysine  (intracellular)
   Genes: aceE or AOLE_RS10300 or AOLE_RS10305 or AOLE_RS00775 or AOLE_RS02660 or lpdA or lpdA or AOLE_RS10295

11. pyruvate:thiamin diphosphate acetaldehydetransferase (decarboxylating), EC 1.2.4.1, 2.2.1.6, 4.1.1.1
   H(+) + H(+) + pyruvate + Thiamine diphosphate ⇌ CO(2) + 2-Hydroxyethyl-ThPP  (intracellular)
   Genes: aceE or AOLE_RS10300 or AOLE_RS10305 or AOLE_RS14535 or ilvN or AOLE_RS16745 or AOLE_RS00775 or AOLE_RS02660 or lpdA or lpdA or AOLE_RS10295

12. GTP:oxaloacetate carboxy-lyase (adding GTP;phosphoenolpyruvate-forming), EC 4.1.1.32
   H(+) + oxaloacetate + GTP ⇌ CO(2) + GDP(2-) + phosphoenolpyruvate  (intracellular)
   Genes: AOLE_RS04025 or ppc

13. ITP:oxaloacetate carboxy-lyase (adding ITP; phosphoenolpyruvate-forming), EC 4.1.1.32, 4.1.1.49
   H(+) + CO(2) + phosphoenolpyruvate + IDP ⇌ ITP(3-) + oxaloacetate  (intracellular)
   Genes: AOLE_RS04025 or ppc

14. ATP:oxaloacetate carboxy-lyase (transphosphorylating;phosphoenolpyruvate-forming), EC 4.1.1.49
   CO(2) + ADP + phosphoenolpyruvate ⇌ ATP + oxaloacetate  (intracellular)
   Genes: ppc or AOLE_RS04025

15. pyruvate:ferredoxin 2-oxidoreductase (CoA-acetylating), EC 1.2.7.-, 1.2.7.1
   H(+) + CO(2) + reduced ferredoxin + acetyl-CoA(4-) ⇌ CoA + oxidized ferredoxin + pyruvate  (intracellular)
   Genes: aceE or AOLE_RS00775 or AOLE_RS02660 or lpdA or lpdA or AOLE_RS10295 or AOLE_RS10300 or AOLE_RS10305

16. ATP:pyruvate 2-O-phosphotransferase, EC 2.7.1.40
   pyruvate + ATP ⇌ H(+) + ADP + phosphoenolpyruvate  (intracellular)
   Genes: ndk or ppsA

17. 2-phospho-D-glycerate hydro-lyase (phosphoenolpyruvate-forming), EC 4.2.1.11
   H2O + phosphoenolpyruvate ⇌ 2-phospho-D-glycerate  (intracellular)
   Genes: eno

18. 2-Phospho-D-glycerate 2,3-phosphomutase, EC 5.4.2.1, 5.4.2.4
   3-phospho-D-glycerate ⇌ 2-phospho-D-glycerate  (intracellular)
   Genes: gpmI

19. (S)-Lactate:NAD+ oxidoreductase, EC 1.1.1.27
   H(+) + NADH(2-) + pyruvate ⇌ (S)-lactate + NAD(+)  (intracellular)
   Genes: lldD

20. ethanol:NAD+ oxidoreductase, EC 1.1.1.1, 1.1.1.6, 1.1.1.71, 1.1.1.78
   H(+) + NADH(2-) + acetaldehyde ⇌ ethanol + NAD(+)  (intracellular)
   Genes: AOLE_RS03750 or mdh or AOLE_RS09850

21. Ethanol:NADP+ oxidoreductase, EC 1.1.1.1, 1.1.1.184, 1.1.1.191, 1.1.1.2, 1.1.1.21, 1.1.1.215, 1.1.1.263, 1.1.1.265, 1.1.1.283, 1.1.1.71, 1.1.1.72, 1.1.1.79, 1.1.1.91
   H(+) + NADPH + acetaldehyde ⇌ ethanol + NADP(+)  (intracellular)
   Genes: AOLE_RS03750 or mdh or AOLE_RS09850

22. ethanol:cytochrome c oxidoreductase, EC 1.1.2.8
   2 H(+) + 2 ferrocytochrome c + acetaldehyde ⇌ 2 ferricytochrome c + ethanol  (intracellular)
   Genes: AOLE_RS03750 or mdh or AOLE_RS09850

23. ethanol:cytochrome c oxidoreductase, EC 1.1.2.7
   2 H(+) + 2 a reduced cytochrome cL + acetaldehyde ⇌ ethanol + 2 Cytochrome cL  (intracellular)
   Genes: AOLE_RS03750 or mdh or AOLE_RS09850

24. enzyme N6-(dihydrolipoyl)lysine:NAD+ oxidoreductase, EC 1.8.1.4
   H(+) + NADH(2-) + Enzyme N6-(lipoyl)lysine ⇌ dihydrolipoylprotein + NAD(+)  (intracellular)
   Genes: AOLE_RS02660 or lpdA or lpdA or AOLE_RS03830 or odhB or aceE or AOLE_RS00775 or AOLE_RS10295 or AOLE_RS10300 or AOLE_RS10305

25. D-Fructose-1,6-bisphosphate 1-phosphohydrolase, EC 3.1.3.11
   H2O + D-fructofuranose 1,6-bisphosphate(4-) ⇌ beta-D-fructofuranose 6-phosphate(2-) + phosphate  (intracellular)
   Genes: AOLE_RS04465

26. alpha-D-Glucose 6-phosphate ketol-isomerase, EC 5.3.1.9
   beta-D-fructofuranose 6-phosphate(2-) ⇌ alpha-D-glucose 6-phosphate(2-)  (intracellular)
   Genes: pgi

27. alpha-D-Glucose 1-phosphate 1,6-phosphomutase, EC 5.4.2.10, 5.4.2.2, 5.4.2.5, 5.4.2.6, 5.4.2.8
   alpha-D-glucose 6-phosphate(2-) ⇌ alpha-D-glucose 1-phosphate(2-)  (intracellular)
   Genes: AOLE_RS15250

28. alpha-D-Glucose 6-phosphate ketol-isomerase, EC 5.1.3.15, 5.3.1.9
   alpha-D-glucose 6-phosphate(2-) ⇌ beta-D-glucose 6-phosphate(2-)  (intracellular)
   Genes: pgi

29. D-glucose-6-phosphate aldose-ketose-isomerase, EC 5.3.1.9
   beta-D-fructofuranose 6-phosphate(2-) ⇌ beta-D-glucose 6-phosphate(2-)  (intracellular)
   Genes: pgi

30. ATP:D-fructose-6-phosphate 1-phosphotransferase, EC 2.7.1.11
   H(+) + D-fructofuranose 1,6-bisphosphate(4-) + ADP ⇌ ATP + beta-D-fructofuranose 6-phosphate(2-)  (intracellular)
   Genes: AOLE_RS04465

31. ADP:D-fructose-6-phosphate 1-phosphotransferase, EC 2.7.1.146
   H(+) + AMP + D-fructofuranose 1,6-bisphosphate(4-) ⇌ ADP + beta-D-fructofuranose 6-phosphate(2-)  (intracellular)
   Genes: AOLE_RS04465

32. D-glucose 1-epimerase, EC 5.1.3.3
   beta-D-glucose ⇌ alpha-D-glucose  (intracellular)
   Genes: AOLE_RS14500

33. ATP:3-phospho-D-glycerate 1-phosphotransferase, EC 2.7.2.3
   3-phosphonato-D-glyceroyl phosphate(4-) + ADP ⇌ 3-phospho-D-glycerate + ATP  (intracellular)
   Genes: AOLE_RS10965